Arthrobacter sp. GmRoot5-12
===========================

Carbohydrate-active enzymes of this genome, by CAZy family (locus or protein name [GenBank protein]).
Taxonomy ID: 3230402
Lineage: cellular organisms; Bacteria; Bacillati; Actinomycetota; Actinomycetes; Micrococcales; Micrococcaceae; Arthrobacter; unclassified Arthrobacter
Glycoside Hydrolases (GH) in 79 proteins; GlycosylTransferases (GT) in 51 proteins; Polysaccharide Lyases (PL) in 5 proteins; Carbohydrate Esterases (CE) in 10 proteins; Carbohydrate-Binding Modules (CBM) in 12 proteins

GH1 (4): GmRoot512_29180 [BHQ69756.1]; GmRoot512_14160 [BHQ68254.1]; GmRoot512_23650 [BHQ69203.1]; GmRoot512_14380 [BHQ68276.1]
GH2 (1): GmRoot512_19510 [BHQ68789.1]
GH3 (5): GmRoot512_07700 [BHQ67608.1]; GmRoot512_30070 [BHQ69845.1]; GmRoot512_40720 [BHQ70910.1]; GmRoot512_39740 [BHQ70812.1]; GmRoot512_10730 [BHQ67911.1]
GH4 (1): GmRoot512_29990 [BHQ69837.1]
GH13 (10): GmRoot512_09800 [BHQ67818.1]; GmRoot512_29920 (TreY) [BHQ69830.1]; GmRoot512_12240 [BHQ68062.1]; GmRoot512_13510 [BHQ68189.1]; GmRoot512_28600 [BHQ69698.1]; GmRoot512_20780 [BHQ68916.1]; GmRoot512_09790 (Tres_1) [BHQ67817.1]; GmRoot512_15720 (Tres_2) [BHQ68410.1]; GmRoot512_09750 [BHQ67813.1]; GmRoot512_20760 [BHQ68914.1]
GH15 (3): GmRoot512_23680 (fragment) [BHQ69206.1]; GmRoot512_20040 (Otsb_2) [BHQ68842.1]; GmRoot512_26960 [BHQ69534.1]
GH16 (1): GmRoot512_17790 [BHQ68617.1]
GH25 (1): GmRoot512_32020 [BHQ70040.1]
GH26 (2): GmRoot512_08560 [BHQ67694.1]; GmRoot512_20430 [BHQ68881.1]
GH29 (1): GmRoot512_08050 [BHQ67643.1]
GH32 (8): GmRoot512_39670 (Levb_3) [BHQ70805.1]; GmRoot512_22080 [BHQ69046.1]; GmRoot512_11200 (Levb_1) [BHQ67958.1]; GmRoot512_16090 [BHQ68447.1]; GmRoot512_16080 (Levb_2) [BHQ68446.1]; GmRoot512_39590 [BHQ70797.1]; GmRoot512_40400 [BHQ70878.1]; GmRoot512_39570 [BHQ70795.1]
GH32+CBM38+CBM38+GH32 (1): GmRoot512_30240 [BHQ69862.1]
GH36 (2): GmRoot512_24260 [BHQ69264.1]; GmRoot512_40460 [BHQ70884.1]
GH38 (1): GmRoot512_09140 [BHQ67752.1]
GH42 (2): GmRoot512_24760 [BHQ69314.1]; GmRoot512_07770 [BHQ67615.1]
GH43 (3): GmRoot512_14100 (fragment) [BHQ68248.1]; GmRoot512_14070 [BHQ68245.1]; GmRoot512_14090 (fragment) [BHQ68247.1]
GH51 (2): GmRoot512_24170 [BHQ69255.1]; GmRoot512_14540 [BHQ68292.1]
GH55 (1): GmRoot512_14420 [BHQ68280.1]
GH63 (1): GmRoot512_21470 [BHQ68985.1]
GH65 (2): GmRoot512_32180 [BHQ70056.1]; GmRoot512_13090 [BHQ68147.1]
GH68 (1): GmRoot512_12300 [BHQ68068.1]
GH76 (1): GmRoot512_11190 [BHQ67957.1]
GH77 (1): GmRoot512_13520 (MalQ) [BHQ68190.1]
GH78 (2): GmRoot512_14110 [BHQ68249.1]; GmRoot512_24820 [BHQ69320.1]
GH91 (1): GmRoot512_22100 [BHQ69048.1]
GH106 (1): GmRoot512_40640 [BHQ70902.1]
GH127 (1): GmRoot512_07390 [BHQ67577.1]
GH159 (1): GmRoot512_21170 [BHQ68955.1]
GH176 (2): GmRoot512_39460 [BHQ70784.1]; GmRoot512_11460 [BHQ67984.1]
GH184 (2): GmRoot512_41210 [BHQ70959.1]; GmRoot512_30780 [BHQ69916.1]
GH188 (1): GmRoot512_07900 [BHQ67628.1]
GHnc (5): GmRoot512_27290 [BHQ69567.1]; GmRoot512_40370 [BHQ70875.1]; GmRoot512_39240 [BHQ70762.1]; GmRoot512_10420 [BHQ67880.1]; GmRoot512_36760 [BHQ70514.1]
GHnc+CBM50 (1): GmRoot512_08400 [BHQ67678.1]
GT1 (1): GmRoot512_28120 [BHQ69650.1]
GT2 (21): GmRoot512_31910 [BHQ70029.1]; GmRoot512_31840 [BHQ70022.1]; GmRoot512_21910 [BHQ69029.1]; GmRoot512_31980 [BHQ70036.1]; GmRoot512_10390 [BHQ67877.1]; GmRoot512_17300 [BHQ68568.1]; GmRoot512_17700 [BHQ68608.1]; GmRoot512_29830 [BHQ69821.1]; GmRoot512_26630 [BHQ69501.1]; GmRoot512_37610 [BHQ70599.1]; GmRoot512_17770 [BHQ68615.1]; GmRoot512_29650 [BHQ69803.1]; GmRoot512_31890 [BHQ70027.1]; GmRoot512_32740 (Glft1) [BHQ70112.1]; GmRoot512_31900 [BHQ70028.1]; GmRoot512_26790 [BHQ69517.1]; GmRoot512_17710 [BHQ68609.1]; GmRoot512_33320 (fragment) [BHQ70170.1]; GmRoot512_31920 [BHQ70030.1]; GmRoot512_31950 [BHQ70033.1]; GmRoot512_26490 [BHQ69487.1]
GT4 (9): GmRoot512_11470 [BHQ67985.1]; GmRoot512_03300 [BHQ67168.1]; GmRoot512_12730 [BHQ68111.1]; GmRoot512_29980 (MshA) [BHQ69836.1]; GmRoot512_38050 (GlgA) [BHQ70643.1]; GmRoot512_36980 [BHQ70536.1]; GmRoot512_26470 (fragment) [BHQ69485.1]; GmRoot512_10470 [BHQ67885.1]; GmRoot512_05660 [BHQ67404.1]
GT9 (3): GmRoot512_37920 [BHQ70630.1]; GmRoot512_37930 [BHQ70631.1]; GmRoot512_12750 [BHQ68113.1]
GT20 (1): GmRoot512_09700 [BHQ67808.1]
GT26 (1): GmRoot512_32730 [BHQ70111.1]
GT28 (2): GmRoot512_01280 (MurG) [BHQ66966.1]; GmRoot512_39480 [BHQ70786.1]
GT35 (1): GmRoot512_09820 (fragment) [BHQ67820.1]
GT39 (1): GmRoot512_04490 [BHQ67287.1]
GT51 (3): GmRoot512_27080 [BHQ69546.1]; GmRoot512_24090 [BHQ69247.1]; GmRoot512_23400 [BHQ69178.1]
GT119 (3): GmRoot512_01290 [BHQ66967.1]; GmRoot512_17170 [BHQ68555.1]; GmRoot512_27400 (FtsW) [BHQ69578.1]
GTnc (4): GmRoot512_12850 [BHQ68123.1]; GmRoot512_04600 [BHQ67298.1]; GmRoot512_15840 [BHQ68422.1]; GmRoot512_12740 [BHQ68112.1]
PL1 (1): GmRoot512_22970 [BHQ69135.1]
PL7 (1): GmRoot512_26770 [BHQ69515.1]
PL9 (1): GmRoot512_26650 [BHQ69503.1]
PL11 (1): GmRoot512_22410 (RhgX) [BHQ69079.1]
PL26 (1): GmRoot512_22490 [BHQ69087.1]
CE4 (2): GmRoot512_19790 [BHQ68817.1]; GmRoot512_36130 [BHQ70451.1]
CE4+GT2 (1): GmRoot512_39190 [BHQ70757.1]
CE7 (1): GmRoot512_24980 [BHQ69336.1]
CE9 (1): GmRoot512_22200 [BHQ69058.1]
CE12 (1): GmRoot512_24880 (RhgT) [BHQ69326.1]
CE12+CE8 (1): GmRoot512_22960 [BHQ69134.1]
CE14 (2): GmRoot512_31430 [BHQ69981.1]; GmRoot512_04830 (McA) [BHQ67321.1]
CBM48+GH13 (4): GmRoot512_09860 (Glgx_1) [BHQ67824.1]; GmRoot512_29930 (TreZ) [BHQ69831.1]; GmRoot512_29910 (Glgx_2) [BHQ69829.1]; GmRoot512_09780 [BHQ67816.1]
CBM50 (3): GmRoot512_36210 [BHQ70459.1]; GmRoot512_28310 [BHQ69669.1]; GmRoot512_31730 [BHQ70011.1]
CBM50+CBM50+CBM50+GH23 (1): GmRoot512_01430 [BHQ66981.1]
CBM67+GH78 (1): GmRoot512_14040 [BHQ68242.1]
CBM96+GH16 (1): GmRoot512_19390 [BHQ68777.1]